Protein homeostasis > ubiquitin-proteasome system > ubiquitin-fold protein deconjugation > ubiquitin deconjugation > OTU deubiquitinase activities > deubiquitinase (OTU1)
Lotus japonicus, MapMan bin assignment (MapMan store resource 543)

Identifier: 19.2.3.1.2.1
Parent bin: Protein homeostasis > ubiquitin-proteasome system > ubiquitin-fold protein deconjugation > ubiquitin deconjugation > OTU deubiquitinase activities

Genes assigned to this bin (1):
- lotjagi6g1v0342100
